UMP biosynthesis via salvage pathway in Gracilimonas mengyeensis

Class: Pyrimidine metabolism. Proteins placed by automatic annotation (unreviewed entries).

Sub-pathway: UMP from uracil
Step 1 of 1: uracil phosphoribosyltransferase (EC 2.4.2.9). Genes: upp (SAMN06265219_11917, A0A521FGV7)
  UMP + diphosphate = 5-phospho-alpha-D-ribose 1-diphosphate + uracil [RHEA:13017]

Sub-pathway: UMP from uridine
Step 1 of 1: uridine/cytidine kinase (EC 2.7.1.48). Genes: udk (SAMN06265219_102191, A0A521BCW3)
  uridine + ATP = UMP + ADP + H(+) [RHEA:16825]
  cytidine + ATP = CMP + ADP + H(+) [RHEA:24674]
